FMN biosynthesis in Alkalihalophilus pseudofirmus OF4

Class: Cofactor biosynthesis. Proteins placed by automatic annotation (unreviewed entries).

Sub-pathway: FMN from riboflavin (ATP route)
Step 1 of 1: riboflavin kinase (EC 2.7.1.26); FAD synthase (EC 2.7.7.2). Genes: ribC (BpOF4_19710, D3FU00)
  riboflavin + ATP = FMN + ADP + H(+) [RHEA:14357]
  FMN + ATP + H(+) = FAD + diphosphate [RHEA:17237]
